MapMan bin: Protein translocation > mitochondrion > inner mitochondrion membrane TIM translocation system > component Tim21
Species: Micromonas commoda
Database: MapMan bin assignment (PLAZA 5.0)
Identifier: 23.2.3.6
Parent bin: Protein translocation > mitochondrion > inner mitochondrion membrane TIM translocation system

Genes assigned to this bin (1):
- MCO09G641
